MapMan bin: Cell cycle organisation > mitosis and meiosis > meiotic recombination > meiotic crossover > RTR Holliday junction dissolution complex > non-catalytic component RMI1
Species: Lolium perenne
Database: MapMan bin assignment (PLAZA 5.0)
Identifier: 13.3.5.5.3.3
Parent bin: Cell cycle organisation > mitosis and meiosis > meiotic recombination > meiotic crossover > RTR Holliday junction dissolution complex

Genes assigned to this bin (1):
- V3.Lp_chr2_0G14882
